5-methoxycarbonylmethyl-2-thiouridine-tRNA biosynthesis in Octopus sinensis

Class: tRNA modification. Proteins placed by automatic annotation (unreviewed entries).

Member: tRNA carboxymethyluridine synthase (EC 2.3.1.311). Genes: LOC115222115 (A0A6P7TAP2)
  uridine(34) in tRNA + acetyl-CoA + S-adenosyl-L-methionine + H2O = 5-(carboxymethyl)uridine(34) in tRNA + 5'-deoxyadenosine + L-methionine + CoA + 2 H(+) [RHEA:61020]
Other members. Genes: LOC115209805 (A0A6P7S7N9), LOC115210404 (A0A6P7S9K8), LOC115217123 (A0A6P7SWF8), LOC115221521 (A0A6P7TB77), LOC115223494 (A0A6P7TFD7), LOC115224276 (A0A6P7TN90), LOC115224392 (A0A6P7TQA5), LOC115225342 (A0A6P7TTC8), LOC115230352 (A0A6P7U4F0)
